Organism: Dictyostelium discoideum

Inferred computationally, by protein orthology, from the curated human pathway; names of forms and residue numbers follow that pathway's proteins.

Steps (the source gives no order):

Step 1. PHLPP dephosphorylates S473 in AKT
Inputs: Active AKT + H2O
Outputs: P-AKT + Pi
Location: cytosol
Catalyst: PHLPP (Mn2+ cofactor), protein serine/threonine phosphatase activity (EC 3.1.3.16)
Where:
  Active AKT = any of Homologues of p-T308,S473-AKT1, p-T309,S474-AKT2 (pkbA), Homologues of p-T305,S472-AKT3
  Homologues of p-T308,S473-AKT1 = any of p-T308,S473-AKT1 (pkbA), p-T308,S473-AKT1 (DDB_G0288795)
  p-T308,S473-AKT1 (pkbA): with O-phospho-L-threonine at 308, O-phospho-L-serine at 473
  p-T308,S473-AKT1 (DDB_G0288795): with O-phospho-L-threonine at 308, O-phospho-L-serine at 473
  p-T309,S474-AKT2 (pkbA): with O-phospho-L-threonine at 309, O-phospho-L-serine at 474
  Homologues of p-T305,S472-AKT3 = any of p-T305,S472-AKT3 (pkbA), p-T305,S472-AKT3 (DDB_G0288795)
  p-T305,S472-AKT3 (pkbA): with O-phospho-L-threonine at 305, O-phospho-L-serine at 472
  p-T305,S472-AKT3 (DDB_G0288795): with O-phospho-L-threonine at 305, O-phospho-L-serine at 472
  P-AKT = any of Homologues of p-T308-AKT1, p-T309-AKT2 (pkbA), Homologues of p-T305-AKT3
  Homologues of p-T308-AKT1 = any of p-T308-AKT1 (pkbA), p-T308-AKT1 (DDB_G0288795)
  p-T308-AKT1 (pkbA): with O-phospho-L-threonine at 308
  p-T308-AKT1 (DDB_G0288795): with O-phospho-L-threonine at 308
  p-T309-AKT2 (pkbA): with O-phospho-L-threonine at 309
  Homologues of p-T305-AKT3 = any of p-T305-AKT3 (pkbA), p-T305-AKT3 (DDB_G0288795)
  p-T305-AKT3 (pkbA): with O-phospho-L-threonine at 305
  p-T305-AKT3 (DDB_G0288795): with O-phospho-L-threonine at 305
  PHLPP (Mn2+ cofactor) = complex of lrrA(1-1717), 2 Mn2+
PMID: 17386267, 15808505

Step 2. PTEN dephosphorylates PIP3
Inputs: PIP3 [plasma membrane] + H2O [cytosol]
Outputs: PIP2 [plasma membrane] + Pi [cytosol]
Catalyst: PTEN [cytosol], phosphatidylinositol-3,4,5-trisphosphate 3-phosphatase activity (EC 3.1.3.67)
Where:
  PIP3 = 1-phosphatidyl-1D-myo-inositol 3,4,5-trisphosphate(7-)
  PIP2 = 1-phosphatidyl-1D-myo-inositol 4,5-bisphosphate(5-)
PMID: 9593664, 9811831, 12808147, 8681945, 10555148
Follows, from another pathway: PI(4,5)P2 is phosphorylated to PI(3,4,5)P3 by PIK3C[1] at the plasma membrane; PI(3,4)P2 is phosphorylated to PI(3,4,5)P3 by PIP5K1A-C at the plasma membrane
Leads on, in another pathway, to: PI(4,5)P2 is phosphorylated to PI(3,4,5)P3 by PIK3C[1] at the plasma membrane; PI(4,5)P2 is hydrolysed to I(1,4,5)P3 and DAG by cytosolic PLC[2] at the plasma membrane; PI(4,5)P2, PI(3,4)P2 and PI(3,4,5)P3 are dephosphorylated to PI5P, PI3P and PI(3,4)P by INPP5F at the endosome membrane; PI(4,5)P2 is hydrolysed to I(1,4,5)P3 and DAG by tethered PLC[1] at the plasma membrane; PI(4,5)P2 is dephosphorylated to PI4P by SYNJ/INPP5[1] at the plasma membrane

Step 3. THEM4 (CTMP) and/or TRIB3 inhibit AKT phosphorylation
Inputs: AKT:PIP3 + THEM4 (DDB_G0273293)
Outputs: AKT:PIP3:THEM4/TRIB3
Location: plasma membrane
Where:
  AKT:PIP3 = complex of PIP3, AKT
  AKT = any of Homologues of AKT1, AKT2 (pkbA), Homologues of AKT3
  Homologues of AKT1 = any of AKT1 (pkbA), AKT1 (DDB_G0288795)
  Homologues of AKT3 = any of AKT3 (pkbA), AKT3 (DDB_G0288795)
  AKT:PIP3:THEM4/TRIB3 = complex of AKT:PIP3, THEM4 (DDB_G0273293)
PMID: 12791994, 11598301

Members (sub-pathways included) (15): DDB_G0267588, DDB_G0272638, DDB_G0273293, DDB_G0280377, DDB_G0286115, DDB_G0288795, DDB_G0292190, PIPkinA, lrrA, pho2a, pkbA, pppA, psrA, pteN, rpkA

Pathway: Negative regulation of the PI3K/AKT network
Reactome R-DDI-199418

Parent pathway: PI3K/AKT Signaling
Contains the pathways:
- PI5P, PP2A and IER3 Regulate PI3K/AKT Signaling